Pathway: Atrazine degradation - Metapseudomonas lalkuanensis
KEGG pathway plal00791
Organism: Metapseudomonas lalkuanensis (Prokaryotes > Bacteria > other Gammaproteobacteria > Metapseudomonas)
Genes are placed on KEGG's reference pathway by orthology. The organism may not use every step.
Class: Metabolism > Xenobiotics biodegradation and metabolism

[Reactions]
- Urea => CO2. Urea + H2O <=> CO2 + 2 Ammonia (R00131, EC 3.5.1.5). Catalysed by urease subunit alpha: ureC (FXN65_25060); urease subunit beta: FXN65_25055; urease subunit gamma: ureA (FXN65_25045).
- Urea => Urea-1-carboxylate. ATP + Urea + HCO3- <=> ADP + Orthophosphate + Urea-1-carboxylate (R00774, EC 6.3.4.6). Catalysed by urea/guanidine carboxylase: uca (FXN65_17390).
- Urea-1-carboxylate => CO2. Urea-1-carboxylate + H2O <=> 2 CO2 + 2 Ammonia (R00005, EC 3.5.1.54). Catalysed by allophanate hydrolase: atzF (FXN65_17395).
- Urea => HCO3-. Urea + 2 H2O <=> HCO3- + 2 Ammonia (R13420, EC 3.5.1.5). Catalysed by urease subunit alpha: ureC; urease subunit beta: FXN65_25055; urease subunit gamma: ureA.
- ATP + Guanidine + HCO3- <=> ADP + Orthophosphate + Carboxyguanidine (R13626, EC 6.3.4.26). Catalysed by urea/guanidine carboxylase: uca.
- Carboxyguanidine + H2O <=> Urea-1-carboxylate + Ammonia (R13628, EC 3.5.1.140). Catalysed by carboxyguanidine deiminase: FXN65_17380; carboxyguanidine deiminase: FXN65_17385.
